MapMan bin: Protein homeostasis > ubiquitin-proteasome system > ubiquitin-fold protein conjugation > ubiquitin conjugation (ubiquitylation) > ubiquitin receptor regulatory protein (DA1)
Species: Oryza brachyantha
Database: MapMan bin assignment (PLAZA 5.0)
Identifier: 19.2.2.1.6
Parent bin: Protein homeostasis > ubiquitin-proteasome system > ubiquitin-fold protein conjugation > ubiquitin conjugation (ubiquitylation)

Genes assigned to this bin (4):
LOC102705417, LOC102713970, LOC102722127, LOC102709349
